Organism: Amborella trichopoda
Source: MapMan bin assignment (PLAZA 5.0)

Component (1):
ATR0820G249

Component UBN (1):
ATR0584G207

Component CABIN1 (1):
ATR0815G026

MapMan bin: Chromatin organisation > histone chaperone activities > HIRA histone chaperone complex
Identifier: 12.2.3
Parent bin: Chromatin organisation > histone chaperone activities
Child terms with annotated genes: Chromatin organisation > histone chaperone activities > HIRA histone chaperone complex > component HIRA (1); Chromatin organisation > histone chaperone activities > HIRA histone chaperone complex > component UBN (1); Chromatin organisation > histone chaperone activities > HIRA histone chaperone complex > component CABIN1 (1)
